AGORA2 Blautia hansenii VPI C7 24 DSM 20583: genome-scale metabolic model of Blautia hansenii VPI C7 24 DSM 20583 (version 2.01)
AGORA2 reconstructs the metabolism of human-associated microbes: drafts from KBase/ModelSEED refined with the DEMETER pipeline (Heinken et al. 2023, PMID 36658342).

The model has 984 reactions, 897 metabolites and 722 genes. Metabolites by compartment: cytosol 793, extracellular space 104.

Subsystems (reactions, genes):
- Glycerophospholipid metabolism: 125, 19
- Exchange/demand reaction: 116, 118
- Transport, extracellular: 112, 97
- Fatty acid synthesis: 78, 6
- Nucleotide interconversion: 45, 26
- Folate metabolism: 30, 25
- Vitamin B12 metabolism: 28, 22
- Glycolysis/gluconeogenesis: 27, 36
- Pyrimidine synthesis: 22, 19
- Valine, leucine, and isoleucine metabolism: 21, 13
- Cell wall biosynthesis: 21, 17
- Peptide metabolism: 18, 3
- Starch and sucrose metabolism: 18, 12
- Pyruvate metabolism: 17, 17
- Pentose phosphate pathway: 16, 22
- Arginine and proline metabolism: 15, 17
- NAD metabolism: 15, 12
- Methionine and cysteine metabolism: 14, 20
- Glycine, serine, alanine, and threonine metabolism: 13, 18
- Terpenoid backbone biosynthesis: 13, 9
- Citric acid cycle: 12, 9
- Purine synthesis: 11, 11
- Thiamine metabolism: 11, 17
- Vitamin B2 metabolism: 11, 11
- Phenylalanine metabolism: 11, 13
- Purine catabolism: 10, 7
- Aminosugar metabolism: 10, 14
- Alanine and aspartate metabolism: 10, 14
- Lysine metabolism: 9, 11
- CoA synthesis: 9, 6
- Pentose and glucuronate interconversions: 7, 8
- Urea cycle: 7, 8
- Pyrimidine catabolism: 7, 7
- Histidine metabolism: 7, 8
- Glutamate metabolism: 7, 9
- Wood-Ljungdahl Pathway: 6, 0
- Vitamin B6 metabolism: 5, 7
- Heme synthesis: 5, 6
- Fructose and mannose metabolism: 5, 5
- Galactose metabolism: 5, 10
- Plant polysaccharide degradation: 5, 5
- Glyoxylate and dicarboxylate metabolism: 5, 5
- Tyrosine metabolism: 4, 6
- Reactions with no subsystem: 4, 10
- Unassigned: 4, 4
- Nucleotide salvage pathway: 3, 2
- Cholesterol metabolism: 3, 2
- Inositol phosphate metabolism: 3, 1
- Beta-alanine metabolism: 2, 1
- Fatty acid oxidation: 2, 3
- Tryptophan metabolism: 2, 2
- Biotin metabolism: 2, 4
- tRNA Charging: 2, 2
- Propanoate metabolism: 2, 3
- ROS detoxification: 2, 3
- Sulfur metabolism: 2, 3
- Glutathione metabolism: 1, 3
- Drug metabolism: 1, 1
- Heparan sulfate degradation: 1, 4
- Lipopolysaccharide biosynthesis: 1, 2
- Tetrahydrobiopterin metabolism: 1, 1
- Squalene and cholesterol synthesis: 1, 1
- Oxidative phosphorylation: 1, 1
- Zeatin biosynthesis: 1, 1

Biomass reaction biomass524: 0.020024 acyl carrier protein + 0.016391 Peptidoglycan polymer (n subunits) + 0.31096 L-alanine + 0.020024 S-Adenosyl-L-methionine + 0.22477 L-arginine + 0.17239 L-asparagine + 0.17239 L-aspartate + 40.0531 ATP + 0.020024 calcium(2+) + 0.020024 Chloride + 0.020024 Coenzyme A + 0.020024 Co2+ + 0.040362 CTP + 0.020024 Cu2+ + 0.066193 L-cysteine + 0.0098522 dATP + 0.0098522 dCTP + 0.0098522 dGTP + DNA replication + 0.0098522 dTTP + 0.020024 Flavin adenine dinucleotide oxidized + 0.020024 Fe2+ + 0.020024 Fe3+ + 0.30335 L-glutamine + 0.30335 L-glutamate + 0.47573 Glycine + 0.065512 GTP + 35.2379 Water + 0.095242 L-histidine + 0.3143 L-isoleucine + 0.020024 potassium + 0.40383 L-leucine + 0.37621 L-lysine + 0.13191 L-methionine + 0.020024 magnesium + 0.020024 Mn2+ + 0.020024 Nicotinamide adenine dinucleotide + 0.020024 Nicotinamide adenine dinucleotide phosphate + 0.20477 L-phenylalanine + 0.18715 L-proline + Protein biosynthesis + 0.020024 Pyridoxal 5-phosphate + 0.020024 Riboflavin + RNA transcription + 0.25191 L-serine + 0.020024 sulfate + 0.016391 minor teichoic acid (acetylgalactosamine glucose phosphate, n=30) + 0.21715 L-threonine + 0.063336 L-tryptophan + 0.12905 L-tyrosine + 0.016391 Undecaprenyl diphosphate + 0.043607 UTP + 0.35763 L-valine + 0.020024 Zinc => 0.016391 Peptidoglycan polymer (n-1 subunits) + 40 ADP + 0.020024 apoprotein + Produced biomass + 40 proton + 39.98 hydrogenphosphate + 0.16341 Diphosphate